Pathway: Oxidative phosphorylation - Lotus japonicus
KEGG pathway lja00190
Organism: Lotus japonicus (Eukaryotes > Plants > Eudicots > Pea family)
Projected from a reference pathway through KEGG orthologs, so not all of it need apply to this organism.
Class: Metabolism > Energy metabolism

Reactions:
* Succinate + Quinone => Fumarate + Hydroquinone. Quinone + Succinate <=> Hydroquinone + Fumarate (R02164, EC 1.3.5.1). Catalysed by succinate dehydrogenase (ubiquinone) flavoprotein subunit: Lj4g3v0948900.1; succinate dehydrogenase (ubiquinone) iron-sulfur subunit: Lj4g3v0485140.1, Lj1g3v3740570.1, Lj1g3v3751710.1, Lj1g3v3751710.2; succinate dehydrogenase (ubiquinone) cytochrome b560 subunit: Lj3g3v2905120.1; succinate dehydrogenase (ubiquinone) subunit 4: Lj1g3v0415980.2, Lj1g3v0415990.1.
* Ubiquinone + NADH + H+ => Ubiquinol + NAD+. Ubiquinone + NADH + H+ + 4 H+ <=> Ubiquinol + NAD+ + 4 H+ (R11945, EC 7.1.1.2). Catalysed by NADH-ubiquinone oxidoreductase chain 2: Ljmitog3v0000140.1 (Ljmtg3v0000140.1); NADH-ubiquinone oxidoreductase chain 3: Lj0g3v0062429.1, Ljmitog3v0000760.1 (Ljmtg3v0000760.1); NADH dehydrogenase (ubiquinone) Fe-S protein 1: Lj6g3v0409410.1; NADH dehydrogenase (ubiquinone) Fe-S protein 7: Lj1g3v1785880.2; NADH dehydrogenase (ubiquinone) Fe-S protein 8: Lj2g3v0636870.1, Lj2g3v0636870.2; NADH dehydrogenase (ubiquinone) flavoprotein 1: Lj6g3v0027680.1; NADH dehydrogenase (ubiquinone) flavoprotein 2: Lj3g3v0044220.1; NAD(P)H-quinone oxidoreductase subunit 6: Ljchlorog3v0013330.1 (Ljclg3v0013330.1), Lj0g3v0050869.1; NAD(P)H-quinone oxidoreductase subunit H: Ljchlorog3v0013390.1 (Ljclg3v0013390.1), Lj0g3v0050809.1; NAD(P)H-quinone oxidoreductase subunit I: Ljchlorog3v0013340.1 (Ljclg3v0013340.1), Lj0g3v0259339.1, Lj0g3v0050859.1; NAD(P)H-quinone oxidoreductase subunit J: Lj4g3v1330400.1, Lj0g3v0054259.1; NAD(P)H-quinone oxidoreductase subunit K: Ljchlorog3v0000080.1 (Ljclg3v0000080.1), Lj0g3v0054269.1.
* Ubiquinone + Succinate <=> Ubiquinol + Fumarate (R13223, EC 1.3.5.1). Catalysed by succinate dehydrogenase (ubiquinone) flavoprotein subunit: Lj4g3v0948900.1; succinate dehydrogenase (ubiquinone) iron-sulfur subunit: Lj4g3v0485140.1, Lj1g3v3740570.1, Lj1g3v3751710.1, Lj1g3v3751710.2.

Other genes on the map:
* Lj5g3v2302920.1: - [K03937]
* Lj1g3v4885890.1: - [K03938]
* Lj3g3v3639690.1: - [K03939]
* Lj3g3v0461220.1: - [K03945]
* Lj3g3v3527370.1: - [K03946]
* Lj3g3v3527370.2: - [K03946]
* Lj0g3v0180799.1: - [K03949]
* Lj3g3v1906600.1: - [K03950]
* Lj0g3v0045219.1: - [K03953]
* Lj0g3v0306399.1: - [K03953]
* Lj1g3v2840250.1: - [K03955]
* Lj6g3v1721600.1: - [K03955]
* Lj3g3v0642580.1: - [K11352]
* Lj0g3v0349079.1: - [K11353]
* Lj3g3v3386740.1: - [K03965]
* Lj3g3v2873580.1: - [K03885; EC 1.6.5.9]
* Lj2g3v2279580.2: - [K03885; EC 1.6.5.9]
* Lj2g3v2279580.3: - [K03885; EC 1.6.5.9]
* Lj0g3v0132519.1: - [K03885; EC 1.6.5.9]
* Lj4g3v0445550.1: - [K03885; EC 1.6.5.9]
* Lj2g3v2279580.1: - [K03885; EC 1.6.5.9]
* Lj4g3v0447890.1: - [K03885; EC 1.6.5.9]
* Lj6g3v2083620.1: - [K03885; EC 1.6.5.9]
* Lj1g3v3904490.1: - [K00411; EC 7.1.1.8]
* Lj0g3v0309079.1: - [K00412]
* Ljmitog3v0000640.1 (Ljmtg3v0000640.1): - [K00412]
* Lj0g3v0304859.1: - [K00413]
* Lj0g3v0237849.1: - [K00413]
* Lj5g3v0931370.1: - [K00413]
* Lj6g3v2222110.1: - [K00416]
* Lj1g3v4804100.1: - [K00417]
* Lj6g3v0025630.1: - [K00419]
* Lj6g3v0025630.2: - [K00419]
* Lj6g3v0025630.3: - [K00419]
* Lj5g3v2291460.1: - [K02257; EC 2.5.1.141]
* Lj5g3v2292490.1: - [K02257; EC 2.5.1.141]
* Ljmitog3v0000660.1 (Ljmtg3v0000660.1): - [K02262]
* Lj0g3v0062579.1: - [K02256; EC 7.1.1.9]
* Lj0g3v0347809.1: - [K02256; EC 7.1.1.9]
* Ljmitog3v0000010.1 (Ljmtg3v0000010.1): - [K02256; EC 7.1.1.9]
* Lj0g3v0062549.1: - [K02261]
* Lj0g3v0175899.1: - [K02261]
* Ljmitog3v0000870.1 (Ljmtg3v0000870.1): - [K02261]
* Lj3g3v0115940.1: - [K02265]
* Lj3g3v2235770.1: - [K02265]
* Lj4g3v0685290.1: - [K02266]
* Lj4g3v0685290.2: - [K02266]
* Lj4g3v2021650.1: - [K02267]
* Lj1g3v0250170.1: - [K02267]
* Lj2g3v3335060.1: - [K02259; EC 1.17.99.9]
* Lj5g3v0404930.1: - [K02259; EC 1.17.99.9]
* Lj5g3v0404930.2: - [K02259; EC 1.17.99.9]
* Lj0g3v0326899.1: - [K02260]
* Lj1g3v2883910.1: - [K08738]
* Ljchlorog3v0000470.1 (Ljclg3v0000470.1): - [K02111; EC 7.1.2.2, 7.2.2.1]
* Ljchlorog3v0000060.1 (Ljclg3v0000060.1): - [K02112; EC 7.1.2.2, 7.2.2.1]
* Lj0g3v0054299.1: - [K02112; EC 7.1.2.2, 7.2.2.1]
* Lj6g3v0870190.1: - [K02115]
* Lj6g3v0870200.1: - [K02115]
* Lj6g3v0870200.2: - [K02115]
* Lj1g3v5038250.1: - [K02113]
* Ljchlorog3v0000420.1 (Ljclg3v0000420.1): - [K02108]
* Lj0g3v0341139.1: - [K02109]
* Ljchlorog3v0000430.1 (Ljclg3v0000430.1): - [K02110]
* Lj0g3v0295119.1: - [K02110]
* Lj0g3v0124339.1: - [K02132]
* Ljmitog3v0000450.1 (Ljmtg3v0000450.1): - [K02132]
* Lj5g3v2169420.1: - [K02133; EC 7.1.2.2]
* Lj0g3v0316469.1: - [K02136]
* Lj3g3v0612690.1: - [K02134]
* Lj4g3v0450050.1: - [K02137]
* Ljmitog3v0000190.1 (Ljmtg3v0000190.1): - [K02126]
* Ljmitog3v0000550.1 (Ljmtg3v0000550.1): - [K02126]
* Lj5g3v1853030.1: - [K02138]
* Lj2g3v1705400.1: - [K02140]
* Lj4g3v3018420.1: - [K02140]
* Lj3g3v2038850.1: - [K02145; EC 7.1.2.2]
* Lj0g3v0302619.1: - [K02147]
* Lj0g3v0302619.2: - [K02147]
* Lj0g3v0302619.3: - [K02147]
* Lj5g3v2246070.1: - [K02147]
* Lj1g3v3903050.1: - [K02148]
* Lj3g3v2108170.1: - [K02149]
* Lj0g3v0349569.1: - [K02150]
* Lj4g3v3002500.1: - [K02150]
* Lj1g3v4450310.1: - [K02151]
* Lj5g3v0628100.1: - [K02152]
* Lj1g3v4579500.1: - [K02152]
* Lj2g3v1828360.2: - [K02144]
* Lj0g3v0009329.1: - [K02154]
* Lj0g3v0228679.1: - [K02154]
* Lj3g3v3087270.1: - [K02154]
* Lj3g3v3087270.2: - [K02154]
* Lj2g3v1707550.1: - [K02155]
* Lj0g3v0290909.1: - [K02155]
* Lj3g3v3386880.1: - [K02155]
* Lj5g3v0539960.1: - [K03661]
* Lj2g3v1968210.1: - [K02146]
* Lj1g3v2952250.1: - [K02146]
* Lj0g3v0106859.1: - [K02153]
* Lj2g3v3224260.1: - [K02153]
* Lj0g3v0041659.1: - [K01535; EC 7.1.2.1]
* Lj1g3v5061270.1: - [K01535; EC 7.1.2.1]
* Lj0g3v0067579.1: - [K01535; EC 7.1.2.1]
* Lj0g3v0067579.2: - [K01535; EC 7.1.2.1]
* Lj2g3v1024320.1: - [K01535; EC 7.1.2.1]
* Lj1g3v1966250.4: - [K01535; EC 7.1.2.1]
* Lj1g3v1966250.1: - [K01535; EC 7.1.2.1]
* Lj1g3v1966250.2: - [K01535; EC 7.1.2.1]
* Lj1g3v1966250.3: - [K01535; EC 7.1.2.1]
* Lj3g3v0527240.1: - [K01535; EC 7.1.2.1]
* Lj3g3v0527240.2: - [K01535; EC 7.1.2.1]
* Lj4g3v2120500.1: - [K01535; EC 7.1.2.1]
* Lj6g3v1088780.1: - [K01535; EC 7.1.2.1]
* Lj4g3v1604460.1: - [K01535; EC 7.1.2.1]
* Lj4g3v1604460.2: - [K01535; EC 7.1.2.1]
* Lj4g3v1604460.3: - [K01535; EC 7.1.2.1]
* Lj6g3v1358600.1: - [K01535; EC 7.1.2.1]
* Lj2g3v1734480.1: - [K01507; EC 3.6.1.1]
* Lj2g3v1734480.2: - [K01507; EC 3.6.1.1]
* Lj3g3v2519990.1: - [K01507; EC 3.6.1.1]
* Lj3g3v2519990.2: - [K01507; EC 3.6.1.1]
* Lj5g3v0614740.1: - [K01507; EC 3.6.1.1]
* Lj6g3v2171840.1: - [K01507; EC 3.6.1.1]
* Lj1g3v5060990.1: - [K01507; EC 3.6.1.1]
* Lj1g3v5060990.2: - [K01507; EC 3.6.1.1]
* Lj1g3v4554680.1: - [K01507; EC 3.6.1.1]
* Lj4g3v1120500.1: - [K01507; EC 3.6.1.1]
* Lj4g3v0972330.1: - [K01507; EC 3.6.1.1]
* Lj4g3v0972330.2: - [K01507; EC 3.6.1.1]

Modules complete in this genome:
* Succinate dehydrogenase (ubiquinone) (M00148)
* Cytochrome bc1 complex respiratory unit (M00151)
